Organism: Citrus clementina
Source: MapMan bin assignment (PLAZA 5.0)

4-hydroxybenzoate (3):
LOC18050151, LOC18054131, LOC18036308

Solanesyl diphosphate synthase activities (3):
LOC18049524 LOC18052318 LOC18052319

Ubiquinone (4):
- LOC18032315 (ubiquinone biosynthesis monooxygenase COQ6, mitochondrial)
- LOC18044421 (4-hydroxybenzoate polyprenyltransferase, mitochondrial)
- LOC18052588 (ubiquinone biosynthesis O-methyltransferase, mitochondrial)
- LOC18056017 (2-methoxy-6-polyprenyl-1,4-benzoquinol methylase, mitochondrial)

Plastoquinone (3):
LOC18032481, LOC18039406, LOC18048001

Accessory protein activities (3):
LOC18043769, LOC18055568, LOC18050279

MapMan bin: Coenzyme metabolism > prenylquinone biosynthesis
Identifier: 7.8
Parent bin: Coenzyme metabolism
Child terms with annotated genes: Coenzyme metabolism > prenylquinone biosynthesis > 4-hydroxybenzoate biosynthesis (3); Coenzyme metabolism > prenylquinone biosynthesis > solanesyl diphosphate synthase activities (3); Coenzyme metabolism > prenylquinone biosynthesis > ubiquinone biosynthesis (4); Coenzyme metabolism > prenylquinone biosynthesis > plastoquinone biosynthesis (3); Coenzyme metabolism > prenylquinone biosynthesis > accessory protein activities (3)
